Gene list: PHENYLPROPANOID_BIOSYNTHESIS
Species: Gossypium arboreum
Database: PlantGSEA
Description: ko00940 Phenylpropanoid biosynthesis

Genes (21):
- Cotton_A_01634
- Cotton_A_02006
- Cotton_A_08326
- Cotton_A_10367
- Cotton_A_10749
- Cotton_A_11147
- Cotton_A_14696
- Cotton_A_15321
- Cotton_A_16447
- Cotton_A_17081
- Cotton_A_17099
- Cotton_A_20549
- Cotton_A_21562
- Cotton_A_24191
- Cotton_A_24840
- Cotton_A_25730
- Cotton_A_29096
- Cotton_A_33551
- Cotton_A_33801
- Cotton_A_34868
- Cotton_A_40178
